Pathway: RNA degradation - Spirosoma pollinicola
KEGG pathway spir03018
Organism: Spirosoma pollinicola (Prokaryotes > Bacteria > Bacteroidota > Spirosoma)
The steps and any description are KEGG's general ones. This genome's genes are matched to them by orthology.
Class: Genetic Information Processing > Folding, sorting and degradation

Genes
* CWM47_11780: phosphopyruvate hydratase [K01689; EC 4.2.1.11]
* pnp (CWM47_14715): polyribonucleotide nucleotidyltransferase [K00962; EC 2.7.7.8]
* CWM47_07460: DEAD/DEAH box helicase [K11927; EC 5.6.2.7]
* CWM47_15415: DEAD/DEAH box helicase [K11927; EC 5.6.2.7]
* CWM47_18825: DEAD/DEAH box helicase [K11927; EC 5.6.2.7]
* CWM47_18830: RNA helicase [K11927; EC 5.6.2.7]
* CWM47_19580: DEAD/DEAH box helicase [K11927; EC 5.6.2.7]
* rnr (CWM47_16210): ribonuclease R [K12573; EC 3.1.13.1]
* CWM47_13260: RNA helicase [K05592; EC 5.6.2.7]
* recQ (CWM47_24825): DNA helicase RecQ [K03654; EC 5.6.2.4]
* recQ (CWM47_27415): DNA helicase RecQ [K03654; EC 5.6.2.4]
* CWM47_29515: RecQ family ATP-dependent DNA helicase [K03654; EC 5.6.2.4]
* CWM47_06975: transcription termination factor Rho [K03628]
* rny (CWM47_13125): ribonuclease Y [K18682; EC 3.1.-.-]
* pfkA (CWM47_05725): 6-phosphofructokinase [K00850; EC 2.7.1.11]
* CWM47_33865: molecular chaperone DnaK [K04043]
* groL (CWM47_02135): chaperonin GroEL [K04077; EC 5.6.1.7]
* ppk1 (CWM47_18180): polyphosphate kinase 1 [K00937; EC 2.7.4.1]
* CWM47_02280: tRNA nucleotidyltransferase [K00974; EC 2.7.7.72, 3.1.3.-, 3.1.4.-]
